Protein biosynthesis > ribosome biogenesis > small ribosomal subunit (SSU) > SSU processome > pre-40S ribosomal subunit nuclear assembly > assembly factor (Sof1)
Setaria italica, MapMan bin assignment (PLAZA 5.0)

Identifier: 17.1.3.2.1.7
Parent bin: Protein biosynthesis > ribosome biogenesis > small ribosomal subunit (SSU) > SSU processome > pre-40S ribosomal subunit nuclear assembly

Genes assigned to this bin (1):
- Seita.5G003200
